L-phenylalanine biosynthesis in Asticcacaulis excentricus CB 48

Class: Amino-acid biosynthesis. Proteins placed by automatic annotation (unreviewed entries).

Sub-pathway: phenylpyruvate from prephenate
Step 1 of 1: prephenate dehydratase (EC 4.2.1.51). Genes: Astex_0439 (E8RQ77)
  prephenate + H(+) = 3-phenylpyruvate + CO2 + H2O [RHEA:21648]
